# Lysine degradation - Chryseobacterium gleum
KEGG pathway cgle00310
Organism: Chryseobacterium gleum (Prokaryotes > Bacteria > Bacteroidota > Chryseobacterium)
Genes are placed on KEGG's reference pathway by orthology. The organism may not use every step.
Class: Metabolism > Amino acid metabolism

Reactions:
5-Oxopentanoate <=> Glutarate. 5-Oxopentanoate + NAD+ + H2O <=> Glutarate + NADH + H+ (R02401, EC 1.2.1.20). Catalysed by succinate-semialdehyde dehydrogenase / glutarate-semialdehyde dehydrogenase: sad (NCTC11432_02775).
(S)-2-Hydroxyglutarate => 2-Oxoglutarate. (S)-2-Hydroxyglutarate + Quinone <=> 2-Oxoglutarate + Hydroquinone (R12217, EC 1.1.5.13). Catalysed by (S)-2-hydroxyglutarate dehydrogenase: lhgO_1 (NCTC11432_02324).
Glutaryl-CoA => Crotonoyl-CoA. Glutaryl-CoA + Electron-transferring flavoprotein <=> Crotonoyl-CoA + Reduced electron-transferring flavoprotein + CO2 (R02488, EC 1.3.8.6). Catalysed by glutaryl-CoA dehydrogenase: NCTC11432_00321, NCTC11432_03062.
(S)-3-Hydroxybutanoyl-CoA <=> Acetoacetyl-CoA. (S)-3-Hydroxybutanoyl-CoA + NAD+ <=> Acetoacetyl-CoA + NADH + H+ (R01975, EC 1.1.1.35). Catalysed by 3-hydroxyacyl-CoA dehydrogenase: fadB2 (NCTC11432_02002).
Acetoacetyl-CoA => Acetyl-CoA. 2 Acetyl-CoA <=> CoA + Acetoacetyl-CoA (R00238, EC 2.3.1.9). Catalysed by acetyl-CoA C-acetyltransferase: thlA_1 (NCTC11432_00391), thlA_2 (NCTC11432_00932), fadI (NCTC11432_03557).
L-2-Aminoadipate 6-semialdehyde <=> L-2-Aminoadipate (R13037). Catalysed by L-aminoadipate-semialdehyde dehydrogenase: aldHT (NCTC11432_00460).
[Dihydrolipoyllysine-residue succinyltransferase] S-glutaryldihydrolipoyllysine => Glutaryl-CoA. Glutaryl-CoA + Enzyme N6-(dihydrolipoyl)lysine <=> CoA + [Dihydrolipoyllysine-residue succinyltransferase] S-glutaryldihydrolipoyllysine (R02571, EC 2.3.1.61). Catalysed by 2-oxoglutarate dehydrogenase E2 component (dihydrolipoamide succinyltransferase): pdhC_2 (NCTC11432_00966), sucB (NCTC11432_00984).
Enzyme N6-(dihydrolipoyl)lysine => Enzyme N6-(lipoyl)lysine. Enzyme N6-(dihydrolipoyl)lysine + NAD+ <=> Enzyme N6-(lipoyl)lysine + NADH + H+ (R07618, EC 1.8.1.4). Catalysed by dihydrolipoyl dehydrogenase: NCTC11432_00043, NCTC11432_01032, pdhD (NCTC11432_01761).
4-Trimethylammoniobutanal => 4-Trimethylammoniobutanoate. 4-Trimethylammoniobutanal + NAD+ + H2O <=> 4-Trimethylammoniobutanoate + NADH + H+ (R03283, EC 1.2.1.3). Catalysed by aldehyde dehydrogenase (NAD+): NCTC11432_00257, calB (NCTC11432_00978).
